Organism: Qipengyuania vulgaris. Proteins placed by automatic annotation (unreviewed entries).

Sub-pathway: heme O from protoheme
Step 1 of 1: heme o synthase (EC 2.5.1.141). Genes: ctaB (GRI69_05605, A0A844XNJ1)
  heme b + (2E,6E)-farnesyl diphosphate + H2O = Fe(II)-heme o + diphosphate [RHEA:28070]

Pathway: heme O biosynthesis (porphyrin-containing compound metabolism) in Qipengyuania vulgaris.
